# Coenzyme metabolism > molybdenum cofactor biosynthesis

Organism: Lolium perenne
Source: MapMan bin assignment (PLAZA 5.0)

Coenzyme metabolism > molybdenum cofactor biosynthesis > precursor Z biosynthesis (2):
- V3.Lp_chr2_0G21798
- V3.Lp_chr6_0G12070

Coenzyme metabolism > molybdenum cofactor biosynthesis > molybdopterin biosynthesis (3):
- V3.Lp_chr7_0.1G1362
- V3.Lp_chr5_0G11844
- V3.Lp_chr6_0G9932

Coenzyme metabolism > molybdenum cofactor biosynthesis > molybdenum ion insertion (1):
- V3.Lp_chr2_0G23274

Coenzyme metabolism > molybdenum cofactor biosynthesis > modification (1):
- V3.Lp_chr4_0G19296

Identifier: 7.1
Parent bin: Coenzyme metabolism
Child terms with annotated genes: Coenzyme metabolism > molybdenum cofactor biosynthesis > precursor Z biosynthesis (2); Coenzyme metabolism > molybdenum cofactor biosynthesis > molybdopterin biosynthesis (3); Coenzyme metabolism > molybdenum cofactor biosynthesis > molybdenum ion insertion (1); Coenzyme metabolism > molybdenum cofactor biosynthesis > modification (1)
